Nucleotide Salvage Pathway in Spirochaeta thermophila DSM 6578
Subsystem of EMBL GEMs Spirochaeta thermophila DSM 6578, a genome-scale metabolic model of Spirochaeta thermophila DSM 6578. It holds 86 reactions and 40 genes.
The model file names no subsystems; reactions are grouped by the subsystem or pathway that their identifiers have in BiGG, VMH, KEGG or MetaCyc, so a group may be only a fragment of its pathway.

- AMP + ATP <=> 2 ADP in the cytosol. Adenylate kinase (EC 2.7.4.3), encoded by WP_014624550.1.
- AMP + GTP <=> ADP + GDP in the cytosol. Adentylate kinase (GTP) (EC 2.7.4.4), encoded by WP_014624550.1.
- ATP + H+ + H2O => ITP + Ammonium in the cytosol. ATP amine hydrolysis (spontaneous) (EC 3.5.4.18), spontaneous (no gene).
- AMP + ITP <=> ADP + IDP in the cytosol. Adentylate kinase (ITP), encoded by WP_014624550.1.
- H2O + ITP => H+ + IDP + Phosphate in the cytosol. Nucleoside-triphosphatase (ITP) (EC 3.6.1.5), encoded by WP_014625363.1.
- H2O + ITP => H+ + IMP + Diphosphate in the cytosol. Nucleoside triphosphate pyrophosphorylase (itp) (EC 3.6.1.8), encoded by WP_014624738.1 or WP_014625481.1.
- H2O + IMP => Inosine + Phosphate in the cytosol. 5'-nucleotidase (IMP) (EC 3.1.3.5), encoded by WP_014624539.1.
- Inosine + Phosphate <=> Hypoxanthine + Alpha-D-Ribose 1-phosphate in the cytosol. Purine-nucleoside phosphorylase (Inosine) (EC 2.4.2.15), encoded by WP_014625826.1.
- H2O + Hypoxanthine + NAD+ => H+ + NADH + Xanthine in the cytosol. Hypoxanthine dehydrogenase (EC 1.17.1.4), encoded by WP_014624963.1.
- Phosphate + Xanthosine <=> Alpha-D-Ribose 1-phosphate + Xanthine in the cytosol. Purine-nucleoside phosphorylase (Xanthosine) (EC 2.4.2.1), encoded by WP_014625826.1.
- Adenosine + Phosphate <=> Adenine + Alpha-D-Ribose 1-phosphate in the cytosol. Purine-nucleoside phosphorylase (Adenosine) (EC 2.4.2.1), encoded by WP_014625826.1.
- Adenine + 5-Phospho-alpha-D-ribose 1-diphosphate => AMP + Diphosphate in the cytosol. Adenine phosphoribosyltransferase (EC 2.4.2.8), encoded by WP_013314682.1 or WP_014625021.1.
- Deoxyadenosine + Phosphate <=> 2-Deoxy-D-ribose 1-phosphate + Adenine in the cytosol. Purine-nucleoside phosphorylase (Deoxyadenosine) (EC 2.4.2.1), encoded by WP_014625826.1.
- Deoxyuridine + Phosphate <=> 2-Deoxy-D-ribose 1-phosphate + Uracil in the cytosol. Deoxyuridine phosphorylase (EC 2.4.2.4), encoded by WP_014624325.1.
- Deoxyguanosine + Phosphate <=> 2-Deoxy-D-ribose 1-phosphate + Guanine in the cytosol. Purine-nucleoside phosphorylase (Deoxyguanosine) (EC 2.4.2.4), encoded by WP_014625826.1.
- Deoxyinosine + Phosphate <=> 2-Deoxy-D-ribose 1-phosphate + Hypoxanthine in the cytosol. Purine-nucleoside phosphorylase (Deoxyinosine) (EC 2.4.2.4), encoded by WP_014625826.1.
- Phosphate + Thymidine <=> 2-Deoxy-D-ribose 1-phosphate + Thymine in the cytosol. Thymidine phosphorylase (EC 2.4.2.4), encoded by WP_014624325.1.
- Hypoxanthine + 5-Phospho-alpha-D-ribose 1-diphosphate => IMP + Diphosphate in the cytosol. Hypoxanthine phosphoribosyltransferase (Hypoxanthine) (EC 2.4.2.8), encoded by WP_013314682.1.
- Guanine + 5-Phospho-alpha-D-ribose 1-diphosphate => GMP + Diphosphate in the cytosol. Guanine phosphoribosyltransferase (EC 2.4.2.8), encoded by WP_013314682.1 or WP_014625021.1.
- ATP + GMP <=> ADP + GDP in the cytosol. Guanylate kinase (GMP:ATP) (EC 2.7.4.8), no gene assigned.
- GMP + H2O => Guanosine + Phosphate in the cytosol. 5'-nucleotidase (GMP) (EC 3.1.3.5), encoded by WP_014624539.1.
- Guanosine + Phosphate <=> Guanine + Alpha-D-Ribose 1-phosphate in the cytosol. Purine-nucleoside phosphorylase (Guanosine) (EC 2.4.2.15), encoded by WP_014625826.1.
- Phosphate + Uridine <=> Alpha-D-Ribose 1-phosphate + Uracil in the cytosol. Pyrimidine-nucleoside phosphorylase (uracil) (EC 2.4.2.3), encoded by WP_014624325.1.
- 5-Phospho-alpha-D-ribose 1-diphosphate + Xanthine => Diphosphate + Xanthosine 5'-phosphate in the cytosol. Xanthine phosphoribosyltransferase (EC 2.4.2.8), encoded by WP_013314682.1.
- H2O + Xanthosine 5'-phosphate => Phosphate + Xanthosine in the cytosol. 5'-nucleotidase (XMP) (EC 3.1.3.5), encoded by WP_014624539.1.
- ATP + CMP <=> ADP + CDP in the cytosol. Cytidylate kinase (CMP) (EC 2.7.4.25), encoded by WP_014624868.1.
- ATP + CDP <=> ADP + CTP in the cytosol. Nucleoside-diphosphate kinase (ATP:CDP) (EC 2.7.4.6), encoded by WP_014624550.1 or WP_014625391.1.
- CTP + H2O => CDP + H+ + Phosphate in the cytosol. Nucleoside-triphosphatase (CTP) (EC 3.6.1.5), encoded by WP_014625363.1.
- CDP + H+ + Phosphoenolpyruvate => CTP + Pyruvate in the cytosol. Pyruvate kinase(4) (EC 2.7.1.40), encoded by WP_014623795.1.
- CTP + H2O => CMP + H+ + Diphosphate in the cytosol. Nucleoside triphosphate pyrophosphorylase (ctp) (EC 3.6.1.8), encoded by WP_014624738.1 or WP_014624980.1 or WP_014625010.1.
- CTP + Reduced thioredoxin => DCTP + H2O + Oxidized thioredoxin in the cytosol. Ribonucleoside triphosphate reductase  CTP (EC 1.17.4.2), encoded by WP_014625061.1.
- DCTP + H+ + H2O => DUTP + Ammonium in the cytosol. DCTP deaminase (EC 3.5.4.13), encoded by WP_014625746.1.
- DUTP + H2O => DUMP + H+ + Diphosphate in the cytosol. DUTP diphosphatase (EC 3.6.1.23), encoded by WP_014624738.1.
- DUMP + H2O => Deoxyuridine + Phosphate in the cytosol. 5'-nucleotidase (dUMP) (EC 3.1.3.89), encoded by WP_014624539.1 or WP_014625745.1.
- ATP + DUMP <=> ADP + DUDP in the cytosol. Uridylate kinase (dUMP) (EC 2.7.4.9), encoded by WP_014625739.1 or WP_052296300.1.
- ATP + DUDP <=> ADP + DUTP in the cytosol. Nucleoside-diphosphate kinase (ATP:dUDP) (EC 2.7.4.6), encoded by WP_014624550.1 or WP_014625391.1.
- ATP + DCDP <=> ADP + DCTP in the cytosol. Nucleoside-diphosphate kinase (ATP:dCDP) (EC 2.7.4.6), encoded by WP_014624550.1 or WP_014625391.1.
- DCTP + H2O => DCMP + H+ + Diphosphate in the cytosol. Nucleoside triphosphate pyrophosphorylase (dctp) (EC 3.6.1.65), encoded by WP_014624738.1 or WP_014624980.1 or WP_014625010.1.
- ATP + DCMP <=> ADP + DCDP in the cytosol. Cytidylate kinase (dCMP) (EC 2.7.4.25), encoded by WP_014624868.1.
- DCMP + H2O => Deoxycytidine + Phosphate in the cytosol. 5'-nucleotidase (dCMP) (EC 3.1.3.89), encoded by WP_014624539.1.
- Deoxycytidine + H+ + H2O => Deoxyuridine + Ammonium in the cytosol. Deoxycytidine deaminase (EC 3.5.4.5), encoded by WP_081467728.1.
- CDP + Reduced thioredoxin => DCDP + H2O + Oxidized thioredoxin in the cytosol. Ribonucleoside-diphosphate reductase (CDP) (EC 1.17.4.1), encoded by WP_014623861.1 or WP_014623906.1.
- 2 GTP => 2 Diphosphate + Cyclic diguanosine monophosphate in the cytosol. Diguanylate cyclase, encoded by WP_014623757.1 or WP_014624111.1 or WP_014624244.1 or WP_014624940.1 or WP_014624941.1 or WP_014625144.1 or WP_014625759.1 or WP_014625806.1 or WP_041623988.1 or WP_041624148.1.
- GTP + 2 H2O => GMP + 2 H+ + 2 Phosphate in the cytosol. GTP diphosphohydrolase (EC 3.6.1.5), encoded by WP_014625555.1.
- GTP + H+ + H2O => Ammonium + XTP in the cytosol. GTP amine hydrolysis (spontaneous), spontaneous (no gene).
- H2O + XTP => H+ + Diphosphate + Xanthosine 5'-phosphate in the cytosol. Nucleoside triphosphate pyrophosphorylase (xtp) (EC 3.6.1.66), encoded by WP_014625481.1.
- H2O + 5-Phosphoguanylyl(3->5)guanosine => 2 GMP + H+ in the cytosol. Linear diguanylate phosphodiesterase, no gene assigned.
- ATP + GDP <=> ADP + GTP in the cytosol. Nucleoside-diphosphate kinase (ATP:GDP) (EC 2.7.4.6), encoded by WP_014624550.1 or WP_014625391.1.
- ATP + UDP <=> ADP + UTP in the cytosol. Nucleoside-diphosphate kinase (ATP:UDP) (EC 2.7.4.6), encoded by WP_014624550.1 or WP_014625391.1.
- H2O + UTP => H+ + Diphosphate + UMP in the cytosol. Nucleoside triphosphate pyrophosphorylase (utp) (EC 3.6.1.8), encoded by WP_014624738.1.
- H2O + UMP => Phosphate + Uridine in the cytosol. 5'-nucleotidase (UMP) (EC 3.1.3.5), encoded by WP_014624539.1 or WP_014625745.1.
- ATP + Uridine => ADP + H+ + UMP in the cytosol. Uridine kinase  ATPUridine (EC 2.7.1.48), encoded by WP_014624847.1.
- ATP + UMP <=> ADP + UDP in the cytosol. UMP kinase (EC 2.7.4.4), encoded by WP_014624868.1 or WP_014625739.1.
- GTP + Uridine => GDP + H+ + UMP in the cytosol. Uridine kinase (GTP:Uridine) (EC 2.7.1.48), encoded by WP_014624847.1.
- Reduced thioredoxin + UTP => DUTP + H2O + Oxidized thioredoxin in the cytosol. Ribonucleoside triphosphate reductase  UTP (EC 1.17.4.2), encoded by WP_014625061.1.
- ATP + H+ + Nicotinate D-ribonucleotide <=> Deamino-NAD+ + Diphosphate in the cytosol. Nicotinate-nucleotide adenylyltransferase (EC 2.7.7.18), encoded by WP_014624682.1.
- CMP + H2O => Cytidine + Phosphate in the cytosol. 5'-nucleotidase (CMP) (EC 3.1.3.91), encoded by WP_014624539.1.
- Cytidine + H+ + H2O => Ammonium + Uridine in the cytosol. Cytidine deaminase (EC 3.5.4.5), encoded by WP_081467728.1.
- Cytidine + GTP => CMP + GDP + H+ in the cytosol. Cytidine kinase (GTP) (EC 2.7.1.48), encoded by WP_014624847.1.
- AMP + H2O => Adenosine + Phosphate in the cytosol. 5'-nucleotidase (AMP) (EC 3.1.3.5), encoded by WP_014624539.1.
- Adenosine + H+ + H2O => Inosine + Ammonium in the cytosol. Adenosine deaminase (EC 3.5.4.4), encoded by WP_014625851.1.
- Adenosine + ATP => ADP + AMP + H+ in the cytosol. Adenosine kinase (EC 2.7.1.74), encoded by WP_014624550.1.
- GTP + H2O => GDP + H+ + Phosphate in the cytosol. Nucleoside-triphosphatase (GTP) (EC 3.6.5.6), encoded by WP_014625363.1.
- GTP + H2O => GMP + H+ + Diphosphate in the cytosol. Nucleoside triphosphate pyrophosphorylase (gtp) (EC 3.6.1.8), encoded by WP_014624667.1 or WP_014624738.1.
- ATP + H2O => AMP + H+ + Diphosphate in the cytosol. Nucleoside triphosphate pyrophosphorylase (atp) (EC 3.6.1.8), encoded by WP_014624738.1.
- H+ + Phosphoenolpyruvate + UDP => Pyruvate + UTP in the cytosol. Pyruvate kinase(2) (EC 2.7.1.40), encoded by WP_014623795.1.
- GDP + H+ + Phosphoenolpyruvate => GTP + Pyruvate in the cytosol. Pyruvate kinase(3) (EC 2.7.1.40), encoded by WP_014623795.1.
- ADP + Reduced thioredoxin => DADP + H2O + Oxidized thioredoxin in the cytosol. Ribonucleoside-diphosphate reductase (ADP) (EC 1.17.4.1), encoded by WP_014623861.1 or WP_014623906.1.
- ATP + DAMP <=> ADP + DADP in the cytosol. Deoxyadenylate kinase (EC 2.7.4.3), encoded by WP_014624550.1 or WP_081467764.1.
- ATP + DADP <=> ADP + DATP in the cytosol. Nucleoside-diphosphate kinase (ATP:dADP) (EC 2.7.4.6), encoded by WP_014624550.1 or WP_014625391.1.
- DATP + H2O => DAMP + H+ + Diphosphate in the cytosol. Nucleoside triphosphate pyrophosphorylase (datp) (EC 3.6.1.19), encoded by WP_014624738.1.
- DAMP + H2O => Deoxyadenosine + Phosphate in the cytosol. 5'-nucleotidase (dAMP) (EC 3.1.3.89), encoded by WP_014624539.1.
- Deoxyadenosine + H+ + H2O => Deoxyinosine + Ammonium in the cytosol. Deoxyadenosine deaminase (EC 3.5.4.4), encoded by WP_014625851.1.
- GDP + Reduced thioredoxin => DGDP + H2O + Oxidized thioredoxin in the cytosol. Ribonucleoside-diphosphate reductase (GDP) (EC 1.17.4.1), encoded by WP_014623861.1 or WP_014623906.1.
- ATP + DGDP <=> ADP + DGTP in the cytosol. Nucleoside-diphosphate kinase (ATP:dGDP) (EC 2.7.4.6), encoded by WP_014624550.1 or WP_014625391.1.
- DGTP + H2O => DGMP + H+ + Diphosphate in the cytosol. Nucleoside triphosphate pyrophosphorylase (dgtp) (EC 3.6.1.19), encoded by WP_014624667.1 or WP_014624738.1.
- DGMP + H2O => Deoxyguanosine + Phosphate in the cytosol. 5'-nucleotidase (dGMP) (EC 3.1.3.89), encoded by WP_014624539.1.
- DGTP + H2O => Deoxyguanosine + Inorganic triphosphate in the cytosol. Nucleoside triphosphate tripolyhydrolase (EC 3.1.5.1), encoded by WP_014625140.1.
- Reduced thioredoxin + UDP => DUDP + H2O + Oxidized thioredoxin in the cytosol. Ribonucleoside-diphosphate reductase (UDP) (EC 1.17.4.1), encoded by WP_014623861.1 or WP_014623906.1.
- ATP + Reduced thioredoxin => DATP + H2O + Oxidized thioredoxin in the cytosol. Ribonucleoside triphosphate reductase  ATP (EC 1.17.4.2), encoded by WP_014625061.1.
- GTP + Reduced thioredoxin => DGTP + H2O + Oxidized thioredoxin in the cytosol. Ribonucleoside triphosphate reductase  GTP (EC 1.17.4.2), encoded by WP_014625061.1.
- ATP + DTMP <=> ADP + DTDP in the cytosol. DTMP kinase (EC 2.7.4.9), encoded by WP_052296300.1.
- ATP + DTDP <=> ADP + DTTP in the cytosol. Nucleoside-diphosphate kinase (ATP:dTDP) (EC 2.7.4.6), encoded by WP_014624550.1 or WP_014625391.1.
- DTTP + H2O => DTMP + H+ + Diphosphate in the cytosol. Nucleoside triphosphate pyrophosphorylase (dttp) (EC 3.6.1.19), encoded by WP_014624738.1.
- DTMP + H2O => Phosphate + Thymidine in the cytosol. 5'-nucleotidase (dTMP) (EC 3.1.3.89), encoded by WP_014624539.1 or WP_014625745.1.
- ATP + Thymidine => ADP + DTMP + H+ in the cytosol. Thymidine kinase (ATP:thymidine) (EC 2.7.1.21), encoded by WP_052296300.1.

Genes: WP_014625851.1, WP_014624550.1, WP_013314682.1, WP_014625021.1, WP_081467728.1, WP_014624847.1, WP_014624868.1, WP_081467764.1, WP_014625746.1, WP_014623757.1, WP_014624111.1, WP_014624244.1, WP_014624940.1, WP_014624941.1, WP_014625144.1, WP_014625759.1, WP_014625806.1, WP_041623988.1, WP_041624148.1, WP_052296300.1, WP_014624325.1, WP_014624738.1, WP_014625555.1, WP_014624963.1, WP_014625391.1, WP_014624682.1, WP_014624539.1, WP_014625745.1, WP_014625363.1, WP_014624667.1, WP_014625481.1, WP_014624980.1, WP_014625010.1, WP_014625140.1, WP_014625826.1, WP_014623795.1, WP_014623861.1, WP_014623906.1, WP_014625061.1, WP_014625739.1